EMBL GEMs Roseivirga seohaensis SW 152: Pyruvate metabolism
Organism: Roseivirga seohaensis SW 152
3 reactions and 3 genes.
The model file names no subsystems; reactions are grouped by the subsystem or pathway that their identifiers have in BiGG, VMH, KEGG or MetaCyc, so a group may be only a fragment of its pathway.

1. Acetate kinase, EC 2.7.2.15
   Acetate + ATP <-> Acetyl phosphate + ADP  (cytosol)
   Genes: WP_062301182.1

2. Acetyl-CoA synthetase, EC 6.2.1.1
   Acetate + ATP + CoA -> Acetyl-CoA + AMP + Diphosphate  (cytosol)
   Genes: WP_062303596.1

3. D-lactate dehydrogenase, EC 1.1.1.28
   D-Lactate + NAD+ <-> H+ + NADH + Pyruvate  (cytosol)
   Genes: WP_062303681.1